L-arginine degradation via ADI pathway in Nocardioides immobilis

Class: Amino-acid degradation. Proteins placed by automatic annotation (unreviewed entries).

Sub-pathway: carbamoyl phosphate from L-arginine
Step 1 of 2: arginine deiminase (EC 3.5.3.6). Genes: arcA (D0Z08_17290, A0A417XZJ8)
  L-arginine + H2O = L-citrulline + NH4(+) [RHEA:19597]
